Carubv10022336m.g targets
Capsella rubella, PlantRegMap

Method: promoter scan with the factor's binding motif, no further support

Genes with the motif in their promoter (301):
Carubv10022933m.g, Carubv10011371m.g, Carubv10026590m.g, Carubv10015744m.g, Carubv10025998m.g, Carubv10021611m.g, Carubv10024846m.g, Carubv10001682m.g, Carubv10001715m.g, Carubv10005543m.g, Carubv10027536m.g, Carubv10004324m.g, Carubv10028071m.g, Carubv10015324m.g, Carubv10006585m.g, Carubv10026051m.g, Carubv10017408m.g, Carubv10005698m.g, Carubv10000264m.g, Carubv10005725m.g, Carubv10015232m.g, Carubv10001201m.g, Carubv10002387m.g, Carubv10007431m.g, Carubv10024209m.g,
Carubv10020694m.g, Carubv10022147m.g, Carubv10006274m.g, Carubv10017495m.g, Carubv10017991m.g, Carubv10020906m.g, Carubv10024787m.g, Carubv10024946m.g, Carubv10011901m.g, Carubv10024127m.g, Carubv10013841m.g, Carubv10015039m.g, Carubv10018774m.g, Carubv10003387m.g, Carubv10020139m.g, Carubv10012095m.g, Carubv10011398m.g, Carubv10010004m.g, Carubv10000715m.g, Carubv10004047m.g, Carubv10011139m.g, Carubv10025703m.g, Carubv10028105m.g, Carubv10005512m.g, Carubv10010876m.g,
Carubv10025113m.g, Carubv10018562m.g, Carubv10004467m.g, Carubv10006915m.g, Carubv10002543m.g, Carubv10020593m.g, Carubv10013870m.g, Carubv10009627m.g, Carubv10018222m.g, Carubv10012117m.g, Carubv10017832m.g, Carubv10004786m.g, Carubv10027214m.g, Carubv10007996m.g, Carubv10013474m.g, Carubv10003428m.g, Carubv10013646m.g, Carubv10019895m.g, Carubv10001172m.g, Carubv10003976m.g, Carubv10026169m.g, Carubv10027682m.g, Carubv10005682m.g, Carubv10019547m.g, Carubv10004959m.g,
Carubv10007544m.g, Carubv10012789m.g, Carubv10019944m.g, Carubv10007938m.g, Carubv10022343m.g, Carubv10025050m.g, Carubv10016314m.g, Carubv10026902m.g, Carubv10025670m.g, Carubv10025592m.g, Carubv10013044m.g, Carubv10000815m.g, Carubv10000647m.g, Carubv10004360m.g, Carubv10017180m.g, Carubv10010570m.g, Carubv10010698m.g, Carubv10004405m.g, Carubv10021585m.g, Carubv10010502m.g, Carubv10021438m.g, Carubv10021106m.g, Carubv10005277m.g, Carubv10010081m.g, Carubv10011349m.g,
Carubv10011080m.g, Carubv10007554m.g, Carubv10003267m.g, Carubv10007906m.g, Carubv10009189m.g, Carubv10003113m.g, Carubv10003670m.g, Carubv10011155m.g, Carubv10028054m.g, Carubv10026153m.g, Carubv10003919m.g, Carubv10014378m.g, Carubv10025894m.g, Carubv10018367m.g, Carubv10012297m.g, Carubv10026136m.g, Carubv10025490m.g, Carubv10013483m.g, Carubv10017072m.g, Carubv10012330m.g, Carubv10013249m.g, Carubv10007561m.g, Carubv10023601m.g, Carubv10011993m.g, Carubv10011234m.g,
Carubv10023900m.g, Carubv10000959m.g, Carubv10007546m.g, Carubv10003796m.g, Carubv10017835m.g, Carubv10027029m.g, Carubv10025397m.g, Carubv10021342m.g, Carubv10018477m.g, Carubv10002247m.g, Carubv10006728m.g, Carubv10027548m.g, Carubv10002040m.g, Carubv10020283m.g, Carubv10006569m.g, Carubv10011430m.g, Carubv10023830m.g, Carubv10006426m.g, Carubv10003249m.g, Carubv10012284m.g, Carubv10019152m.g, Carubv10009622m.g, Carubv10012311m.g, Carubv10014380m.g, Carubv10022486m.g,
Carubv10010991m.g, Carubv10012239m.g, Carubv10003903m.g, Carubv10001931m.g, Carubv10018956m.g, Carubv10015340m.g, Carubv10000401m.g, Carubv10006947m.g, Carubv10017865m.g, Carubv10020157m.g, Carubv10018577m.g, Carubv10020598m.g, Carubv10016864m.g, Carubv10012234m.g, Carubv10027651m.g, Carubv10027980m.g, Carubv10004559m.g, Carubv10011560m.g, Carubv10025210m.g, Carubv10027812m.g, Carubv10003746m.g, Carubv10012166m.g, Carubv10027767m.g, Carubv10002802m.g, Carubv10005862m.g,
Carubv10006170m.g, Carubv10020185m.g, Carubv10011873m.g, Carubv10019092m.g, Carubv10024597m.g, Carubv10017494m.g, Carubv10025162m.g, Carubv10024948m.g, Carubv10017635m.g, Carubv10005153m.g, Carubv10018827m.g, Carubv10010713m.g, Carubv10003542m.g, Carubv10015679m.g, Carubv10022573m.g, Carubv10009063m.g, Carubv10013281m.g, Carubv10004169m.g, Carubv10022827m.g, Carubv10013948m.g, Carubv10003696m.g, Carubv10005119m.g, Carubv10004181m.g, Carubv10020285m.g, Carubv10027506m.g,
Carubv10012607m.g, Carubv10023887m.g, Carubv10002779m.g, Carubv10020137m.g, Carubv10006533m.g, Carubv10026189m.g, Carubv10004328m.g, Carubv10026005m.g, Carubv10024473m.g, Carubv10006799m.g, Carubv10011609m.g, Carubv10010970m.g, Carubv10017579m.g, Carubv10010679m.g, Carubv10028234m.g, Carubv10009778m.g, Carubv10012954m.g, Carubv10024003m.g, Carubv10003667m.g, Carubv10011361m.g, Carubv10020155m.g, Carubv10001552m.g, Carubv10006019m.g, Carubv10021337m.g, Carubv10013476m.g,
Carubv10002847m.g, Carubv10007297m.g, Carubv10003079m.g, Carubv10004896m.g, Carubv10020304m.g, Carubv10020780m.g, Carubv10007446m.g, Carubv10022485m.g, Carubv10010854m.g, Carubv10002650m.g, Carubv10020489m.g, Carubv10005949m.g, Carubv10012725m.g, Carubv10002162m.g, Carubv10022252m.g, Carubv10020577m.g, Carubv10022077m.g, Carubv10027021m.g, Carubv10021726m.g, Carubv10002204m.g, Carubv10003602m.g, Carubv10009977m.g, Carubv10011689m.g, Carubv10010765m.g, Carubv10011397m.g,
Carubv10005626m.g, Carubv10012722m.g, Carubv10021540m.g, Carubv10013590m.g, Carubv10009259m.g, Carubv10015484m.g, Carubv10010913m.g, Carubv10002519m.g, Carubv10027077m.g, Carubv10009025m.g, Carubv10021914m.g, Carubv10001684m.g, Carubv10023928m.g, Carubv10017483m.g, Carubv10021360m.g, Carubv10000641m.g, Carubv10020794m.g, Carubv10019419m.g, Carubv10000820m.g, Carubv10012718m.g, Carubv10012603m.g, Carubv10017810m.g, Carubv10021211m.g, Carubv10018385m.g, Carubv10027206m.g,
Carubv10013428m.g, Carubv10016561m.g, Carubv10019709m.g, Carubv10006057m.g, Carubv10011731m.g, Carubv10011392m.g, Carubv10004878m.g, Carubv10001368m.g, Carubv10022926m.g, Carubv10010431m.g, Carubv10012290m.g, Carubv10004793m.g, Carubv10009400m.g, Carubv10018289m.g, Carubv10017609m.g, Carubv10024051m.g, Carubv10009105m.g, Carubv10009791m.g, Carubv10018288m.g, Carubv10021033m.g, Carubv10021733m.g, Carubv10003214m.g, Carubv10001331m.g, Carubv10011050m.g, Carubv10022311m.g,
Carubv10024295m.g
